A KEGG organism pathway
Organism: Flavobacterium cupriresistens (Prokaryotes > Bacteria > Bacteroidota > Flavobacterium)
Projected from a reference pathway through KEGG orthologs, so not all of it need apply to this organism.

Reaction sequence 1
1. L-Aspartate => 4-Phospho-L-aspartate. ATP + L-Aspartate <=> ADP + 4-Phospho-L-aspartate (R00480, EC 2.7.2.4). Catalysed by aspartate kinase: LNP23_02785; bifunctional aspartokinase / homoserine dehydrogenase 1: LNP23_07300, thrA (LNP23_07315), thrA (LNP23_13435).
2. 4-Phospho-L-aspartate => L-Aspartate 4-semialdehyde. L-Aspartate 4-semialdehyde + Orthophosphate + NADP+ <=> 4-Phospho-L-aspartate + NADPH + H+ (R02291, EC 1.2.1.11). Catalysed by aspartate-semialdehyde dehydrogenase: LNP23_06415.
3. L-Aspartate 4-semialdehyde <=> L-Homoserine. L-Homoserine + NAD+ <=> L-Aspartate 4-semialdehyde + NADH + H+ (R01773, EC 1.1.1.3). Catalysed by bifunctional aspartokinase / homoserine dehydrogenase 1: LNP23_07300, thrA. Alternatively: L-Homoserine + NADP+ <=> L-Aspartate 4-semialdehyde + NADPH + H+ (R01775, EC 1.1.1.3). Catalysed by bifunctional aspartokinase / homoserine dehydrogenase 1: LNP23_07300, thrA.
4. L-Homoserine => O-Phospho-L-homoserine. ATP + L-Homoserine <=> ADP + O-Phospho-L-homoserine (R01771, EC 2.7.1.39). Catalysed by homoserine kinase: LNP23_13430.
5. O-Phospho-L-homoserine => L-Threonine. O-Phospho-L-homoserine + H2O <=> L-Threonine + Orthophosphate (R01466, EC 4.2.3.1). Catalysed by threonine synthase: thrC (LNP23_13425).

Reaction sequence 2
1. 3-Phospho-D-glycerate <=> 3-Phosphonooxypyruvate. 3-Phospho-D-glycerate + NAD+ <=> 3-Phosphonooxypyruvate + NADH + H+ (R01513, EC 1.1.1.95). Catalysed by D-3-phosphoglycerate dehydrogenase / 2-oxoglutarate reductase: LNP23_03950, LNP23_12890.
2. 3-Phosphonooxypyruvate <=> O-Phospho-L-serine. O-Phospho-L-serine + 2-Oxoglutarate <=> 3-Phosphonooxypyruvate + L-Glutamate (R04173, EC 2.6.1.52). Catalysed by phosphoserine aminotransferase: serC (LNP23_12895).
3. O-Phospho-L-serine => L-Serine. O-Phospho-L-serine + H2O <=> L-Serine + Orthophosphate (R00582, EC 3.1.3.3). Catalysed by phosphoserine phosphatase: serB (LNP23_08385).

Reaction sequence 3
1. Glycine + Lipoylprotein <=> [Protein]-S8-aminomethyldihydrolipoyllysine + CO2 (R03425, EC 1.4.4.2). Catalysed by glycine cleavage system P protein (glycine dehydrogenase): gcvP (LNP23_02235).
2. [Protein]-S8-aminomethyldihydrolipoyllysine + Tetrahydrofolate <=> Dihydrolipoylprotein + 5,10-Methylenetetrahydrofolate + Ammonia (R04125, EC 2.1.2.10). Catalysed by glycine cleavage system T protein (aminomethyltransferase): gcvT (LNP23_13360).
3. Dihydrolipoylprotein => Lipoylprotein. Dihydrolipoylprotein + NAD+ <=> Lipoylprotein + NADH + H+ (R03815, EC 1.8.1.4). Catalysed by dihydrolipoyl dehydrogenase: lpdA (LNP23_11135), lpdA (LNP23_20240).
4. From the substrate of step 2: Glycine + Tetrahydrofolate => Ammonia + 5,10-Methylenetetrahydrofolate. Glycine + Tetrahydrofolate + NAD+ <=> 5,10-Methylenetetrahydrofolate + Ammonia + CO2 + NADH + H+ (R01221, EC 1.4.1.27). Catalysed by glycine cleavage system P protein (glycine dehydrogenase): gcvP; dihydrolipoyl dehydrogenase: lpdA; glycine cleavage system T protein (aminomethyltransferase): gcvT; glycine cleavage system H protein: gcvH (LNP23_08155).

Further reactions
L-Aspartate 4-semialdehyde => L-2,4-Diaminobutanoate. L-Glutamate + L-Aspartate 4-semialdehyde <=> 2-Oxoglutarate + L-2,4-Diaminobutanoate (R06977, EC 2.6.1.76). Catalysed by diaminobutyrate-2-oxoglutarate transaminase: LNP23_18690.
Glycine <=> L-Serine. 5,10-Methylenetetrahydrofolate + Glycine + H2O <=> Tetrahydrofolate + L-Serine (R00945, EC 2.1.2.1). Catalysed by glycine hydroxymethyltransferase: LNP23_14520.
L-Serine => Pyruvate. L-Serine <=> Pyruvate + Ammonia (R00220, EC 4.3.1.17, 4.3.1.19). Catalysed by L-serine dehydratase: LNP23_20390; threonine dehydratase: ilvA (LNP23_09640).
L-Serine + L-Homocysteine => L-Cystathionine. L-Serine + L-Homocysteine <=> L-Cystathionine + H2O (R01290, EC 4.2.1.22). Catalysed by cystathionine beta-synthase: LNP23_09810, LNP23_13345.
L-2,4-Diaminobutanoate => 1,3-Diaminopropane. L-2,4-Diaminobutanoate <=> 1,3-Diaminopropane + CO2 (R07650, EC 4.1.1.86). Catalysed by L-2,4-diaminobutyrate decarboxylase: LNP23_17100.
L-Threonine <=> Glycine. L-Threonine <=> Glycine + Acetaldehyde (R00751, EC 4.1.2.48). Catalysed by threonine aldolase: LNP23_13330.
Glycine <=> L-2-Amino-3-oxobutanoic acid. Acetyl-CoA + Glycine <=> CoA + L-2-Amino-3-oxobutanoic acid (R00371, EC 2.3.1.29). Catalysed by glycine C-acetyltransferase: kbl (LNP23_03350), LNP23_12650.
Aminoacetone => Methylglyoxal. Aminoacetone + H2O + Oxygen <=> Methylglyoxal + Ammonia + Hydrogen peroxide (R02529, EC 1.4.3.4). Catalysed by monoamine oxidase: LNP23_17275, LNP23_18595.
Glycine <=> L-Allothreonine. L-Allothreonine <=> Glycine + Acetaldehyde (R06171, EC 4.1.2.48). Catalysed by threonine aldolase: LNP23_13330.
L-Threonine => 2-Oxobutanoate. L-Threonine <=> 2-Oxobutanoate + Ammonia (R00996, EC 4.3.1.19). Catalysed by threonine dehydratase: ilvA.
L-Serine <=> D-Serine (R00589, EC 5.1.1.10). Catalysed by amino-acid racemase: LNP23_11415.
L-Serine => L-Cysteine. L-Serine + Hydrogen sulfide <=> L-Cysteine + H2O (R00891, EC 4.2.1.22). Catalysed by cystathionine beta-synthase: LNP23_09810, LNP23_13345.
L-Serine => Phosphatidylserine. CDP-diacylglycerol + L-Serine <=> CMP + Phosphatidylserine (R01800, EC 2.7.8.8). Catalysed by CDP-diacylglycerol---serine O-phosphatidyltransferase: LNP23_01440.
L-Serine => L-Tryptophan. L-Serine + Indoleglycerol phosphate <=> L-Tryptophan + D-Glyceraldehyde 3-phosphate + H2O (R02722, EC 4.2.1.20). Catalysed by tryptophan synthase alpha chain: trpA (LNP23_22035); tryptophan synthase beta chain: trpB (LNP23_22020).
2-Phospho-D-glycerate <=> 3-Phospho-D-glycerate (R01518, EC 5.4.2.12). Catalysed by 2,3-bisphosphoglycerate-independent phosphoglycerate mutase: gpmI (LNP23_08700).

The pathway described above: Glycine, serine and threonine metabolism - Flavobacterium cupriresistens
KEGG pathway fcg00260
Class: Metabolism > Amino acid metabolism

Modules complete in this genome
Serine biosynthesis, glycerate-3P => serine (M00020)
Threonine biosynthesis, aspartate => homoserine => threonine (M00018)
Glycine cleavage system (M00621)
